A KEGG organism pathway
Organism: Dactylosporangium vinaceum NRRL B-16297 (Prokaryotes > Bacteria > Actinomycetota > Dactylosporangium)
The steps and any description are KEGG's general ones. This genome's genes are matched to them by orthology.

[Genes]
Dvina_14680: hypothetical protein [K03072]
secD (Dvina_42220): protein translocase subunit SecD [K03072]
secF (Dvina_42215): protein translocase subunit SecF [K03074]
secE (Dvina_49905): preprotein translocase subunit SecE [K03073]
secG (Dvina_10105): preprotein translocase subunit SecG [K03075]
secY (Dvina_49720): preprotein translocase subunit SecY [K03076]
yajC (Dvina_42225): preprotein translocase subunit YajC [K03210]
Dvina_11285: YidC/Oxa1 family membrane protein insertase [K03217]
yidC (Dvina_53865): membrane protein insertase YidC [K03217]
secA2 (Dvina_12210): accessory Sec system translocase SecA2 [K03070; EC 7.4.2.8]
secA (Dvina_48485): preprotein translocase subunit SecA [K03070; EC 7.4.2.8]
ftsY (Dvina_08260): signal recognition particle-docking protein FtsY [K03110]
ffh (Dvina_08285): signal recognition particle protein [K03106; EC 3.6.5.4]
tatA (Dvina_36850): Sec-independent protein translocase subunit TatA [K03116]
Dvina_03955: twin-arginine translocase TatA/TatE family subunit [K03117]
tatC (Dvina_36845): twin-arginine translocase subunit TatC [K03118]

This pathway is Bacterial secretion system - Dactylosporangium vinaceum NRRL B-16297.
KEGG pathway dvc03070
Class: Environmental Information Processing > Membrane transport
